# Phenylalanine, tyrosine and tryptophan biosynthesis - Pseudomonas taetrolens
KEGG pathway ptae00400
Organism: Pseudomonas taetrolens (Prokaryotes > Bacteria > other Gammaproteobacteria > Pseudomonas)
Genes are placed on KEGG's reference pathway by orthology. The organism may not use every step.
Class: Metabolism > Amino acid metabolism

Shikimate pathway, phosphoenolpyruvate + erythrose-4P => chorismate (module M00022, complete in this genome)
1) Phosphoenolpyruvate + D-Erythrose 4-phosphate => 2-Dehydro-3-deoxy-D-arabino-heptonate 7-phosphate. Phosphoenolpyruvate + D-Erythrose 4-phosphate + H2O <=> 2-Dehydro-3-deoxy-D-arabino-heptonate 7-phosphate + Orthophosphate (R01826, EC 2.5.1.54). Catalysed by 3-deoxy-7-phosphoheptulonate synthase: aroH (NCTC10697_01298), aroF-1 (NCTC10697_01432), aroF1 (NCTC10697_01876).
2) 2-Dehydro-3-deoxy-D-arabino-heptonate 7-phosphate => 3-Dehydroquinate. 2-Dehydro-3-deoxy-D-arabino-heptonate 7-phosphate <=> 3-Dehydroquinate + Orthophosphate (R03083, EC 4.2.3.4). Catalysed by 3-dehydroquinate synthase: aroB (NCTC10697_04185).
3) 3-Dehydroquinate <=> 3-Dehydroshikimate. 3-Dehydroquinate <=> 3-Dehydroshikimate + H2O (R03084, EC 4.2.1.10). Catalysed by 3-dehydroquinate dehydratase II: aroQ2 (NCTC10697_00710), aroQ1 (NCTC10697_03978).
4) 3-Dehydroshikimate <=> Shikimate. Shikimate + NADP+ <=> 3-Dehydroshikimate + NADPH + H+ (R02413, EC 1.1.1.25). Catalysed by shikimate dehydrogenase: aroE_1 (NCTC10697_00023), NCTC10697_01677.
5) Shikimate => Shikimate 3-phosphate. ATP + Shikimate <=> ADP + Shikimate 3-phosphate (R02412, EC 2.7.1.71). Catalysed by shikimate kinase: aroK (NCTC10697_04186).
6) Shikimate 3-phosphate <=> 5-O-(1-Carboxyvinyl)-3-phosphoshikimate. Phosphoenolpyruvate + Shikimate 3-phosphate <=> Orthophosphate + 5-O-(1-Carboxyvinyl)-3-phosphoshikimate (R03460, EC 2.5.1.19). Catalysed by cyclohexadieny/prephenate dehydrogenase / 3-phosphoshikimate 1-carboxyvinyltransferase: aroA (NCTC10697_01565).
7) 5-O-(1-Carboxyvinyl)-3-phosphoshikimate => Chorismate. 5-O-(1-Carboxyvinyl)-3-phosphoshikimate <=> Chorismate + Orthophosphate (R01714, EC 4.2.3.5). Catalysed by chorismate synthase: aroC (NCTC10697_02895).

Tryptophan biosynthesis, chorismate => tryptophan (module M00023, complete in this genome)
1) Chorismate => Anthranilate. Chorismate + Ammonia <=> Anthranilate + Pyruvate + H2O (R00985, EC 4.1.3.27). Catalysed by anthranilate synthase component I: trpE (NCTC10697_00476); anthranilate synthase component II: trpG (NCTC10697_00477). Alternatively: Chorismate + L-Glutamine <=> Anthranilate + Pyruvate + L-Glutamate (R00986, EC 4.1.3.27). Catalysed by anthranilate synthase component I: trpE; anthranilate synthase component II: trpG.
2) Anthranilate <=> N-(5-Phospho-D-ribosyl)anthranilate. N-(5-Phospho-D-ribosyl)anthranilate + Diphosphate <=> Anthranilate + 5-Phospho-alpha-D-ribose 1-diphosphate (R01073, EC 2.4.2.18). Catalysed by anthranilate phosphoribosyltransferase: trpD (NCTC10697_00478).
3) N-(5-Phospho-D-ribosyl)anthranilate <=> 1-(2-Carboxyphenylamino)-1-deoxy-D-ribulose 5-phosphate (R03509, EC 5.3.1.24). Catalysed by phosphoribosylanthranilate isomerase: trpF (NCTC10697_02595).
4) 1-(2-Carboxyphenylamino)-1-deoxy-D-ribulose 5-phosphate <=> Indoleglycerol phosphate. 1-(2-Carboxyphenylamino)-1-deoxy-D-ribulose 5-phosphate <=> Indoleglycerol phosphate + CO2 + H2O (R03508, EC 4.1.1.48). Catalysed by indole-3-glycerol phosphate synthase: trpC (NCTC10697_00479).
5) Indoleglycerol phosphate <=> L-Tryptophan. L-Serine + Indoleglycerol phosphate <=> L-Tryptophan + D-Glyceraldehyde 3-phosphate + H2O (R02722, EC 4.2.1.20). Catalysed by tryptophan synthase alpha chain: trpA (NCTC10697_00191); tryptophan synthase beta chain: trpB (NCTC10697_00190).

Phenylalanine biosynthesis, chorismate => phenylpyruvate => phenylalanine (module M00024, complete in this genome)
1) Chorismate <=> Prephenate (R01715, EC 5.4.99.5). Catalysed by chorismate mutase / prephenate dehydratase: pheA (NCTC10697_01563).
2) Prephenate => Phenylpyruvate. Prephenate <=> Phenylpyruvate + H2O + CO2 (R01373, EC 4.2.1.51). Catalysed by chorismate mutase / prephenate dehydratase: pheA.
3) Phenylpyruvate <=> L-Phenylalanine. L-Phenylalanine + 2-Oxoglutarate <=> Phenylpyruvate + L-Glutamate (R00694, EC 2.6.1.1, 2.6.1.57, 2.6.1.9). Catalysed by aspartate aminotransferase: aspC_2 (NCTC10697_02995); histidinol-phosphate aminotransferase: hisC2 (NCTC10697_01564), hisC_1 (NCTC10697_03622); aromatic-amino-acid transaminase: tyrB (NCTC10697_02648).

Tyrosine biosynthesis, chorismate => arogenate => tyrosine (module M00040, complete in this genome)
1) Chorismate <=> Prephenate. Reaction R01715 (pheA), as in step 1 of module M00024.
2) Prephenate => L-Arogenate. Oxaloacetate + L-Arogenate <=> L-Aspartate + Prephenate (R01731, EC 2.6.1.57). Catalysed by aromatic-amino-acid transaminase: tyrB.
3) L-Arogenate => L-Tyrosine. L-Arogenate + NAD+ <=> L-Tyrosine + CO2 + NADH + H+ (R00732, EC 1.3.1.43). Catalysed by cyclohexadieny/prephenate dehydrogenase / 3-phosphoshikimate 1-carboxyvinyltransferase: aroA.

Tyrosine biosynthesis, chorismate => HPP => tyrosine (module M00025, partly present)
1) Chorismate <=> Prephenate. Reaction R01715 (pheA), as in step 1 of module M00024.
2) Prephenate <=> 3-(4-Hydroxyphenyl)pyruvate. Prephenate + NAD+ <=> 3-(4-Hydroxyphenyl)pyruvate + CO2 + NADH + H+ (R01728, EC 1.3.1.12). Catalysed by cyclohexadieny/prephenate dehydrogenase / 3-phosphoshikimate 1-carboxyvinyltransferase: aroA.
3) 3-(4-Hydroxyphenyl)pyruvate <=> L-Tyrosine. L-Tyrosine + 2-Oxoglutarate <=> 3-(4-Hydroxyphenyl)pyruvate + L-Glutamate (R00734, EC 2.6.1.1, 2.6.1.57, 2.6.1.9). Catalysed by aspartate aminotransferase: aspC_2; histidinol-phosphate aminotransferase: hisC2, hisC_1; aromatic-amino-acid transaminase: tyrB.

Further reactions
L-Arogenate => L-Phenylalanine. L-Arogenate <=> L-Phenylalanine + H2O + CO2 (R00691, EC 4.2.1.51). Catalysed by chorismate mutase / prephenate dehydratase: pheA.
3-Dehydroshikimate => 3,4-Dihydroxybenzoate. 3-Dehydroshikimate <=> 3,4-Dihydroxybenzoate + H2O (R01627, EC 4.2.1.118). Catalysed by 3-dehydroshikimate dehydratase: hpd_1 (NCTC10697_00707).
Shikimate <=> 3-Dehydroshikimate. Shikimate + PQQ <=> 3-Dehydroshikimate + PQQH2 (R02415, EC 1.1.5.8). Catalysed by quinate dehydrogenase (quinone): quiA_1 (NCTC10697_02340), quiA_2 (NCTC10697_02792).
Shikimate <=> 3-Dehydroshikimate. Shikimate + NAD+ <=> 3-Dehydroshikimate + NADH + H+ (R06847, EC 1.1.1.24). Catalysed by quinate/shikimate dehydrogenase (NAD+): aroE_2 (NCTC10697_00709).
Indoleglycerol phosphate <=> Indole. Indoleglycerol phosphate <=> Indole + D-Glyceraldehyde 3-phosphate (R02340, EC 4.2.1.20). Catalysed by tryptophan synthase alpha chain: trpA; tryptophan synthase beta chain: trpB.
Indole => L-Tryptophan. L-Serine + Indole <=> L-Tryptophan + H2O (R00674, EC 4.2.1.20). Catalysed by tryptophan synthase alpha chain: trpA; tryptophan synthase beta chain: trpB.
L-Phenylalanine => L-Tyrosine. Tetrahydrobiopterin + L-Phenylalanine + Oxygen <=> Dihydrobiopterin + L-Tyrosine + H2O (R01795, EC 1.14.16.1). Catalysed by phenylalanine-4-hydroxylase: phhA (NCTC10697_02993).
Quinate <=> 3-Dehydroquinate. Quinate + NAD+ <=> 3-Dehydroquinate + NADH + H+ (R01872, EC 1.1.1.24). Catalysed by quinate/shikimate dehydrogenase (NAD+): aroE_2.
Quinate <=> 3-Dehydroquinate. Quinate + PQQ <=> PQQH2 + 3-Dehydroquinate (R01873, EC 1.1.5.8). Catalysed by quinate dehydrogenase (quinone): quiA_1, quiA_2.

Modules complete in this genome
Shikimate pathway, phosphoenolpyruvate + erythrose-4P => chorismate (M00022)
Tryptophan biosynthesis, chorismate => tryptophan (M00023)
Phenylalanine biosynthesis, chorismate => phenylpyruvate => phenylalanine (M00024)
Tyrosine biosynthesis, chorismate => arogenate => tyrosine (M00040)
